Biotin biosynthesis in Candidatus Nealsonbacteria bacterium DGGOD1a

Genome GCA_022530585.1 (Other_Bacteria); 2 of 8 orthologous groups present.

- UbiE, Ubiquinone/menaquinone biosynthesis C-methylase UbiE/MenG (COG2226): L7H18_04355 (UMX47647.1, 258 aa), L7H18_04925 (UMX47753.1, 240 aa), L7H18_05100 (UMX47787.1, 177 aa), L7H18_05610 (UMX48457.1, 114 aa)
- BirA2, Biotin-protein ligase (COG0340; EC 6.3.4.15): L7H18_05235 (UMX47811.1, 175 aa)
Not found in this genome: CypX (COG2124), BioW (COG1424), BioF (COG0156), BioA (COG0161), BioD (COG0132), BioB (COG0502)
